L-kynurenine degradation in Elsinoe ampelina

Class: Amino-acid degradation. Proteins placed by automatic annotation (unreviewed entries).

Sub-pathway: L-alanine and anthranilate from L-kynurenine
Step 1 of 1: kynureninase (EC 3.7.1.3). Genes: BNA5 (BDZ85DRAFT_258281, A0A6A6GJH9), BNA5 (BDZ85DRAFT_255882, A0A6A6GKU5)
  3-hydroxy-L-kynurenine + H2O = 3-hydroxyanthranilate + L-alanine + H(+) [RHEA:25143]
  L-kynurenine + H2O = anthranilate + L-alanine + H(+) [RHEA:16813]
